7-cyano-7-deazaguanine biosynthesis in Marinobacter lutaoensis

Class: Purine metabolism. Proteins placed by automatic annotation (unreviewed entries).

Member: 6-carboxytetrahydropterin synthase (EC 4.1.2.50). Genes: BTO32_01770 (A0A1V2DWR4)
  7,8-dihydroneopterin 3'-triphosphate + H2O = 6-carboxy-5,6,7,8-tetrahydropterin + triphosphate + acetaldehyde + 2 H(+) [RHEA:27966]
Member: 7-carboxy-7-deazaguanine synthase (EC 4.3.99.3). Genes: queE (BTO32_05320, A0A1V2DVJ9)
  6-carboxy-5,6,7,8-tetrahydropterin + H(+) = 7-carboxy-7-carbaguanine + NH4(+) [RHEA:27974]
Member: 7-cyano-7-deazaguanine synthase (EC 6.3.4.20). Genes: queC (BTO32_05325, A0A1V2DUY7)
  7-carboxy-7-carbaguanine + NH4(+) + 2 ATP = 7-cyano-7-carbaguanine + 2 AMP + 2 diphosphate + 2 H(+) [RHEA:27982]
